One subsystem of AGORA2 Eggerthella lenta CC75D52, a genome-scale metabolic model of Eggerthella lenta CC75D52, version 2.01: 105 reactions and 124 genes.

1. 2-Oxobutanoate transport via proton symport, reversible
   2-Oxobutanoate [extracellular space] + H+ [extracellular space] ⇌ 2-Oxobutanoate [cytosol] + H+ [cytosol]

2. acetate transporter
   Acetate [extracellular space] ⇌ Acetate [cytosol]

3. Adenosine Transport Cnt3
   Adenosine [extracellular space] + H+ [extracellular space] ⇌ Adenosine [cytosol] + H+ [cytosol]
   MetaNetX MNXR491

4. Adenosylcobalamin transport via ABC system
   Adenosylcobalamin [extracellular space] + ATP [cytosol] + H2O [cytosol] → Adenosylcobalamin [cytosol] + ADP [cytosol] + H+ [cytosol] + phosphate [cytosol]
   Genes: unknown gene and (Eggerthella_lenta_CC75D52.CDS.2488 or Eggerthella_lenta_CC75D52.CDS.2488_CDS) and unknown gene
   MetaNetX MNXR79875

5. L-alanyl-L-aspartate transport via ABC system
   L-alanyl-L-aspartate [extracellular space] + ATP [cytosol] + H2O [cytosol] → ADP [cytosol] + L-alanyl-L-aspartate [cytosol] + H+ [cytosol] + phosphate [cytosol]
   Genes: (Eggerthella_lenta_CC75D52.CDS.2153 or Eggerthella_lenta_CC75D52.CDS.2153_CDS or Eggerthella_lenta_CC75D52.CDS.1711 or Eggerthella_lenta_CC75D52.CDS.1711_CDS) or (Eggerthella_lenta_CC75D52.CDS.2151_CDS or Eggerthella_lenta_CC75D52.CDS.2151) or (Eggerthella_lenta_CC75D52.CDS.2152_CDS or Eggerthella_lenta_CC75D52.CDS.2152) or (Eggerthella_lenta_CC75D52.CDS.1535 or Eggerthella_lenta_CC75D52.CDS.1535_CDS) or (Eggerthella_lenta_CC75D52.CDS.2149_CDS or Eggerthella_lenta_CC75D52.CDS.2149)
   MetaNetX MNXR66728

6. L-alanyl-L-glutamine transport via ABC system
   L-alanyl-L-glutamine [extracellular space] + ATP [cytosol] + H2O [cytosol] → ADP [cytosol] + L-alanyl-L-glutamine [cytosol] + H+ [cytosol] + phosphate [cytosol]
   Genes: (Eggerthella_lenta_CC75D52.CDS.1711 or Eggerthella_lenta_CC75D52.CDS.1711_CDS or Eggerthella_lenta_CC75D52.CDS.2153_CDS or Eggerthella_lenta_CC75D52.CDS.2153) or (Eggerthella_lenta_CC75D52.CDS.2151_CDS or Eggerthella_lenta_CC75D52.CDS.2151) or (Eggerthella_lenta_CC75D52.CDS.2152 or Eggerthella_lenta_CC75D52.CDS.2152_CDS) or (Eggerthella_lenta_CC75D52.CDS.1535_CDS or Eggerthella_lenta_CC75D52.CDS.1535) or (Eggerthella_lenta_CC75D52.CDS.2149 or Eggerthella_lenta_CC75D52.CDS.2149_CDS)
   MetaNetX MNXR66733

7. L-alanyl-L-glutamate transport via ABC system
   L-alanyl-L-glutamate [extracellular space] + ATP [cytosol] + H2O [cytosol] → ADP [cytosol] + L-alanyl-L-glutamate [cytosol] + H+ [cytosol] + phosphate [cytosol]
   Genes: (Eggerthella_lenta_CC75D52.CDS.2153 or Eggerthella_lenta_CC75D52.CDS.1711 or Eggerthella_lenta_CC75D52.CDS.1711_CDS or Eggerthella_lenta_CC75D52.CDS.2153_CDS) or (Eggerthella_lenta_CC75D52.CDS.2151_CDS or Eggerthella_lenta_CC75D52.CDS.2151) or (Eggerthella_lenta_CC75D52.CDS.2152 or Eggerthella_lenta_CC75D52.CDS.2152_CDS) or (Eggerthella_lenta_CC75D52.CDS.1535_CDS or Eggerthella_lenta_CC75D52.CDS.1535) or (Eggerthella_lenta_CC75D52.CDS.2149_CDS or Eggerthella_lenta_CC75D52.CDS.2149)
   MetaNetX MNXR27782

8. L-alanylglycine transport via ABC system
   L-alanylglycine [extracellular space] + ATP [cytosol] + H2O [cytosol] → ADP [cytosol] + L-alanylglycine [cytosol] + H+ [cytosol] + phosphate [cytosol]
   Genes: (Eggerthella_lenta_CC75D52.CDS.2153 or Eggerthella_lenta_CC75D52.CDS.2153_CDS or Eggerthella_lenta_CC75D52.CDS.1711_CDS or Eggerthella_lenta_CC75D52.CDS.1711) or (Eggerthella_lenta_CC75D52.CDS.2151 or Eggerthella_lenta_CC75D52.CDS.2151_CDS) or (Eggerthella_lenta_CC75D52.CDS.2152 or Eggerthella_lenta_CC75D52.CDS.2152_CDS) or (Eggerthella_lenta_CC75D52.CDS.1535_CDS or Eggerthella_lenta_CC75D52.CDS.1535) or (Eggerthella_lenta_CC75D52.CDS.2149 or Eggerthella_lenta_CC75D52.CDS.2149_CDS)
   MetaNetX MNXR66734

9. L-alanyl-L-histidine transport via ABC system
   L-alanyl-L-histidine [extracellular space] + ATP [cytosol] + H2O [cytosol] → ADP [cytosol] + L-alanyl-L-histidine [cytosol] + H+ [cytosol] + phosphate [cytosol]
   Genes: (Eggerthella_lenta_CC75D52.CDS.1711_CDS or Eggerthella_lenta_CC75D52.CDS.1711 or Eggerthella_lenta_CC75D52.CDS.2153_CDS or Eggerthella_lenta_CC75D52.CDS.2153) or (Eggerthella_lenta_CC75D52.CDS.2151_CDS or Eggerthella_lenta_CC75D52.CDS.2151) or (Eggerthella_lenta_CC75D52.CDS.2152 or Eggerthella_lenta_CC75D52.CDS.2152_CDS) or (Eggerthella_lenta_CC75D52.CDS.1535 or Eggerthella_lenta_CC75D52.CDS.1535_CDS) or (Eggerthella_lenta_CC75D52.CDS.2149 or Eggerthella_lenta_CC75D52.CDS.2149_CDS)
   MetaNetX MNXR66735

10. L-alanyl-L-leucine transport via ABC system
   L-alanyl-L-leucine [extracellular space] + ATP [cytosol] + H2O [cytosol] → ADP [cytosol] + L-alanyl-L-leucine [cytosol] + H+ [cytosol] + phosphate [cytosol]
   Genes: (Eggerthella_lenta_CC75D52.CDS.2153 or Eggerthella_lenta_CC75D52.CDS.1711_CDS or Eggerthella_lenta_CC75D52.CDS.1711 or Eggerthella_lenta_CC75D52.CDS.2153_CDS) or (Eggerthella_lenta_CC75D52.CDS.2151 or Eggerthella_lenta_CC75D52.CDS.2151_CDS) or (Eggerthella_lenta_CC75D52.CDS.2152 or Eggerthella_lenta_CC75D52.CDS.2152_CDS) or (Eggerthella_lenta_CC75D52.CDS.1535_CDS or Eggerthella_lenta_CC75D52.CDS.1535) or (Eggerthella_lenta_CC75D52.CDS.2149_CDS or Eggerthella_lenta_CC75D52.CDS.2149)
   MetaNetX MNXR66736

11. L-alanyl-L-threonine transport via ABC system
   L-alanyl-L-threonine [extracellular space] + ATP [cytosol] + H2O [cytosol] → ADP [cytosol] + L-alanyl-L-threonine [cytosol] + H+ [cytosol] + phosphate [cytosol]
   Genes: (Eggerthella_lenta_CC75D52.CDS.2153 or Eggerthella_lenta_CC75D52.CDS.1711_CDS or Eggerthella_lenta_CC75D52.CDS.1711 or Eggerthella_lenta_CC75D52.CDS.2153_CDS) or (Eggerthella_lenta_CC75D52.CDS.2151 or Eggerthella_lenta_CC75D52.CDS.2151_CDS) or (Eggerthella_lenta_CC75D52.CDS.2152 or Eggerthella_lenta_CC75D52.CDS.2152_CDS) or (Eggerthella_lenta_CC75D52.CDS.1535_CDS or Eggerthella_lenta_CC75D52.CDS.1535) or (Eggerthella_lenta_CC75D52.CDS.2149 or Eggerthella_lenta_CC75D52.CDS.2149_CDS)
   MetaNetX MNXR79909

12. L-Alanine Reversible Transport via Proton Symport
   L-alanine [extracellular space] + H+ [extracellular space] ⇌ L-alanine [cytosol] + H+ [cytosol]
   MetaNetX MNXR95704

13. Allatoin transport in via proton symport
   Allantoin [extracellular space] + H+ [extracellular space] ⇌ Allantoin [cytosol] + H+ [cytosol]
   Genes: Eggerthella_lenta_CC75D52.CDS.2819_CDS or Eggerthella_lenta_CC75D52.CDS.2819 or Eggerthella_lenta_CC75D52.CDS.1388 or Eggerthella_lenta_CC75D52.CDS.1388_CDS
   MetaNetX MNXR81660

14. L arginine transport in via proton symport
   L-arginine [extracellular space] + H+ [extracellular space] → L-arginine [cytosol] + H+ [cytosol]
   MetaNetX MNXR786

15. Y+Lat2 Utilized Transport
   L-arginine [extracellular space] + Ornithine [cytosol] ⇌ L-arginine [cytosol] + Ornithine [extracellular space]
   Genes: Eggerthella_lenta_CC75D52.CDS.1283 or Eggerthella_lenta_CC75D52.CDS.1157 or Eggerthella_lenta_CC75D52.CDS.1019_CDS or Eggerthella_lenta_CC75D52.CDS.1157_CDS or Eggerthella_lenta_CC75D52.CDS.864_CDS or Eggerthella_lenta_CC75D52.CDS.108 or Eggerthella_lenta_CC75D52.CDS.108_CDS or Eggerthella_lenta_CC75D52.CDS.1019 or Eggerthella_lenta_CC75D52.CDS.2023_CDS or Eggerthella_lenta_CC75D52.CDS.864 or Eggerthella_lenta_CC75D52.CDS.2023 or Eggerthella_lenta_CC75D52.CDS.1283_CDS
   MetaNetX MNXR30738

16. L-asparagine reversible transport via proton symport
   L-asparagine [extracellular space] + H+ [extracellular space] ⇌ L-asparagine [cytosol] + H+ [cytosol]
   MetaNetX MNXR849

17. arsenite transport via diffusion
   arsenite [extracellular space] ⇌ arsenite [cytosol]
   Genes: Eggerthella_lenta_CC75D52.CDS.1330 or Eggerthella_lenta_CC75D52.CDS.1330_CDS
   MetaNetX MNXR854

18. Arsenate transport via permease
   arsenate [extracellular space] ⇌ arsenate [cytosol]
   Genes: Eggerthella_lenta_CC75D52.CDS.1330 or Eggerthella_lenta_CC75D52.CDS.1330_CDS
   MetaNetX MNXR66725

19. Biotin transport via ABC system
   ATP [cytosol] + Biotin [extracellular space] + H2O [cytosol] → ADP [cytosol] + Biotin [cytosol] + H+ [cytosol] + phosphate [cytosol]
   Genes: Eggerthella_lenta_CC75D52.CDS.1052 or Eggerthella_lenta_CC75D52.CDS.1052_CDS
   MetaNetX MNXR27598

20. Benzamide transport via proton symport
   Benzamide [extracellular space] + H+ [extracellular space] ⇌ Benzamide [cytosol] + H+ [cytosol]

21. beta-glucuronidase reaction product export Benzoate
   benzoate [cytosol] → benzoate [extracellular space]

22. Calcium transport via proton antiport, irreversible
   calcium(2+) [extracellular space] + H+ [cytosol] → calcium(2+) [cytosol] + H+ [extracellular space]
   MetaNetX MNXR1036

23. Cob(1)alamin transport via ABC system, EC 3.6.3.33
   ATP [cytosol] + Cob(I)alamin [extracellular space] + H2O [cytosol] → ADP [cytosol] + Cob(I)alamin [cytosol] + H+ [cytosol] + phosphate [cytosol]
   Genes: unknown genes and (Eggerthella_lenta_CC75D52.CDS.2488_CDS or Eggerthella_lenta_CC75D52.CDS.2488) and unknown gene
   MetaNetX MNXR81871

24. Cob(II)alamin transport via ABC system
   ATP [cytosol] + Cob(II)alamin [extracellular space] + H2O [cytosol] → ADP [cytosol] + Cob(II)alamin [cytosol] + H+ [cytosol] + phosphate [cytosol]
   Genes: unknown gene and (Eggerthella_lenta_CC75D52.CDS.2488 or Eggerthella_lenta_CC75D52.CDS.2488_CDS) and unknown gene
   MetaNetX MNXR79901

25. cadmium transport out via ABC system, EC 3.6.3.3, 3.6.3.46
   ATP [cytosol] + Cadmium [cytosol] + H2O [cytosol] → ADP [cytosol] + Cadmium [extracellular space] + H+ [cytosol] + phosphate [cytosol]
   Genes: Eggerthella_lenta_CC75D52.CDS.847 or Eggerthella_lenta_CC75D52.CDS.2465_CDS or Eggerthella_lenta_CC75D52.CDS.838 or Eggerthella_lenta_CC75D52.CDS.847_CDS or Eggerthella_lenta_CC75D52.CDS.838_CDS or Eggerthella_lenta_CC75D52.CDS.2465
   MetaNetX MNXR19981

26. L-cysteinylglycine transport via ABC system
   ATP [cytosol] + L-cysteinylglycine [extracellular space] + H2O [cytosol] → ADP [cytosol] + L-cysteinylglycine [cytosol] + H+ [cytosol] + phosphate [cytosol]
   Genes: (Eggerthella_lenta_CC75D52.CDS.2153_CDS or Eggerthella_lenta_CC75D52.CDS.1711 or Eggerthella_lenta_CC75D52.CDS.1711_CDS or Eggerthella_lenta_CC75D52.CDS.2153) or (Eggerthella_lenta_CC75D52.CDS.2151 or Eggerthella_lenta_CC75D52.CDS.2151_CDS) or (Eggerthella_lenta_CC75D52.CDS.2152 or Eggerthella_lenta_CC75D52.CDS.2152_CDS) or (Eggerthella_lenta_CC75D52.CDS.1535_CDS or Eggerthella_lenta_CC75D52.CDS.1535) or (Eggerthella_lenta_CC75D52.CDS.2149 or Eggerthella_lenta_CC75D52.CDS.2149_CDS)
   MetaNetX MNXR1130

27. choline transport via ABC system
   ATP [cytosol] + Choline [extracellular space] + H2O [cytosol] → ADP [cytosol] + Choline [cytosol] + H+ [cytosol] + phosphate [cytosol]
   Genes: (Eggerthella_lenta_CC75D52.CDS.2404 or Eggerthella_lenta_CC75D52.CDS.2404_CDS) and unknown genes
   MetaNetX MNXR1145

28. Choline ABC transport
   ATP [cytosol] + Choline sulfate [extracellular space] + H2O [cytosol] → ADP [cytosol] + Choline sulfate [cytosol] + H+ [cytosol] + phosphate [cytosol]
   Genes: unknown genes and (Eggerthella_lenta_CC75D52.CDS.2404 or Eggerthella_lenta_CC75D52.CDS.2404_CDS) and unknown gene
   MetaNetX MNXR1157

29. CO2 Transporter via Diffusion
   CO2 [extracellular space] ⇌ CO2 [cytosol]
   MetaNetX MNXR96810

30. cobalt transport in/out via permease (no H+)
   Co2+ [cytosol] ⇌ Co2+ [extracellular space]
   Genes: Eggerthella_lenta_CC75D52.CDS.1236 or Eggerthella_lenta_CC75D52.CDS.1236_CDS
   MetaNetX MNXR82021

31. L-carnitine transport via ABC system
   ATP [cytosol] + L-Carnitine [extracellular space] + H2O [cytosol] → ADP [cytosol] + L-Carnitine [cytosol] + H+ [cytosol] + phosphate [cytosol]
   Genes: (Eggerthella_lenta_CC75D52.CDS.2404_CDS or Eggerthella_lenta_CC75D52.CDS.2404) and unknown genes
   MetaNetX MNXR93923

32. cytosine transport in via proton symport
   cytosine [extracellular space] + H+ [extracellular space] → cytosine [cytosol] + H+ [cytosol]
   Genes: Eggerthella_lenta_CC75D52.CDS.1388 or Eggerthella_lenta_CC75D52.CDS.1388_CDS or Eggerthella_lenta_CC75D52.CDS.2819 or Eggerthella_lenta_CC75D52.CDS.2819_CDS

33. M-diaminopimelic acid ABC transport
   meso-2,6-Diaminoheptanedioate [extracellular space] + ATP [cytosol] + H2O [cytosol] → meso-2,6-Diaminoheptanedioate [cytosol] + ADP [cytosol] + H+ [cytosol] + phosphate [cytosol]
   MetaNetX MNXR1433

34. Dopa Transport by Ent4
   Dopamine [extracellular space] + H+ [extracellular space] ⇌ Dopamine [cytosol] + H+ [cytosol]

35. iron (II) transport via ABC system
   ATP [cytosol] + Fe2+ [extracellular space] + H2O [cytosol] → ADP [cytosol] + Fe2+ [cytosol] + H+ [cytosol] + phosphate [cytosol]
   Genes: Eggerthella_lenta_CC75D52.CDS.2293_CDS or Eggerthella_lenta_CC75D52.CDS.299_CDS or Eggerthella_lenta_CC75D52.CDS.2293 or Eggerthella_lenta_CC75D52.CDS.299
   MetaNetX MNXR2211

36. iron (III) transport via ABC system, EC 3.6.3.30
   ATP [cytosol] + Fe3+ [extracellular space] + H2O [cytosol] → ADP [cytosol] + Fe3+ [cytosol] + H+ [cytosol] + phosphate [cytosol]
   MetaNetX MNXR2227

37. Folate Transport via Proton Symport
   Folate [extracellular space] + H+ [extracellular space] ⇌ Folate [cytosol] + H+ [cytosol]
   MetaNetX MNXR99612

38. formate transport in via proton symport
   Formate [extracellular space] + H+ [extracellular space] ⇌ Formate [cytosol] + H+ [cytosol]
   Genes: Eggerthella_lenta_CC75D52.CDS.1841_CDS or Eggerthella_lenta_CC75D52.CDS.1841
   MetaNetX MNXR2278

39. fumarate irreversible transport via symport
   Fumarate [extracellular space] + H+ [extracellular space] → Fumarate [cytosol] + H+ [cytosol]

40. L-glutamine transport via ABC system, EC 3.6.3.21
   ATP [cytosol] + L-glutamine [extracellular space] + H2O [cytosol] → ADP [cytosol] + L-glutamine [cytosol] + H+ [cytosol] + phosphate [cytosol]
   Genes: (Eggerthella_lenta_CC75D52.CDS.2804 or Eggerthella_lenta_CC75D52.CDS.2804_CDS) and unknown genes
   MetaNetX MNXR2704

41. 4-aminobutyrate/glutamate antiport
   4-Aminobutanoate [cytosol] + L-glutamate [extracellular space] ⇌ 4-Aminobutanoate [extracellular space] + L-glutamate [cytosol]
   Genes: Eggerthella_lenta_CC75D52.CDS.2017_CDS or Eggerthella_lenta_CC75D52.CDS.2017
   MetaNetX MNXR31598

42. Glycyl-L-asparagine transport via ABC system
   ATP [cytosol] + Glycyl-L-asparagine [extracellular space] + H2O [cytosol] → ADP [cytosol] + Glycyl-L-asparagine [cytosol] + H+ [cytosol] + phosphate [cytosol]
   Genes: (Eggerthella_lenta_CC75D52.CDS.2153 or Eggerthella_lenta_CC75D52.CDS.1711 or Eggerthella_lenta_CC75D52.CDS.1711_CDS or Eggerthella_lenta_CC75D52.CDS.2153_CDS) or (Eggerthella_lenta_CC75D52.CDS.2151_CDS or Eggerthella_lenta_CC75D52.CDS.2151) or (Eggerthella_lenta_CC75D52.CDS.2152_CDS or Eggerthella_lenta_CC75D52.CDS.2152) or (Eggerthella_lenta_CC75D52.CDS.1535 or Eggerthella_lenta_CC75D52.CDS.1535_CDS) or (Eggerthella_lenta_CC75D52.CDS.2149 or Eggerthella_lenta_CC75D52.CDS.2149_CDS)
   MetaNetX MNXR66738

43. Glycyl-L-aspartate transport via ABC system
   ATP [cytosol] + Glycyl-L-aspartate [extracellular space] + H2O [cytosol] → ADP [cytosol] + Glycyl-L-aspartate [cytosol] + H+ [cytosol] + phosphate [cytosol]
   Genes: (Eggerthella_lenta_CC75D52.CDS.2153 or Eggerthella_lenta_CC75D52.CDS.2153_CDS or Eggerthella_lenta_CC75D52.CDS.1711 or Eggerthella_lenta_CC75D52.CDS.1711_CDS) or (Eggerthella_lenta_CC75D52.CDS.2151 or Eggerthella_lenta_CC75D52.CDS.2151_CDS) or (Eggerthella_lenta_CC75D52.CDS.2152 or Eggerthella_lenta_CC75D52.CDS.2152_CDS) or (Eggerthella_lenta_CC75D52.CDS.1535_CDS or Eggerthella_lenta_CC75D52.CDS.1535) or (Eggerthella_lenta_CC75D52.CDS.2149 or Eggerthella_lenta_CC75D52.CDS.2149_CDS)
   MetaNetX MNXR66732

44. sn-Glycerol 3-phosphate transport via ABC system, EC 3.6.3.20
   ATP [cytosol] + Glycerol 3-phosphate [extracellular space] + H2O [cytosol] → ADP [cytosol] + Glycerol 3-phosphate [cytosol] + H+ [cytosol] + phosphate [cytosol]
   Genes: Eggerthella_lenta_CC75D52.CDS.1478_CDS or Eggerthella_lenta_CC75D52.CDS.1478
   MetaNetX MNXR2750

45. Gly-Cys ABC transporter
   ATP [cytosol] + Gly-Cys [extracellular space] + H2O [cytosol] → ADP [cytosol] + Gly-Cys [cytosol] + H+ [cytosol] + phosphate [cytosol]
   Genes: (Eggerthella_lenta_CC75D52.CDS.2153 or Eggerthella_lenta_CC75D52.CDS.1711_CDS or Eggerthella_lenta_CC75D52.CDS.1711 or Eggerthella_lenta_CC75D52.CDS.2153_CDS) or (Eggerthella_lenta_CC75D52.CDS.2151_CDS or Eggerthella_lenta_CC75D52.CDS.2151) or (Eggerthella_lenta_CC75D52.CDS.2152 or Eggerthella_lenta_CC75D52.CDS.2152_CDS) or (Eggerthella_lenta_CC75D52.CDS.1535_CDS or Eggerthella_lenta_CC75D52.CDS.1535) or (Eggerthella_lenta_CC75D52.CDS.2149_CDS or Eggerthella_lenta_CC75D52.CDS.2149)
   MetaNetX MNXR29608

46. Glycyl-L-glutamine transport via ABC system
   ATP [cytosol] + Glycyl-L-glutamine [extracellular space] + H2O [cytosol] → ADP [cytosol] + Glycyl-L-glutamine [cytosol] + H+ [cytosol] + phosphate [cytosol]
   Genes: (Eggerthella_lenta_CC75D52.CDS.2153_CDS or Eggerthella_lenta_CC75D52.CDS.1711 or Eggerthella_lenta_CC75D52.CDS.1711_CDS or Eggerthella_lenta_CC75D52.CDS.2153) or (Eggerthella_lenta_CC75D52.CDS.2151_CDS or Eggerthella_lenta_CC75D52.CDS.2151) or (Eggerthella_lenta_CC75D52.CDS.2152_CDS or Eggerthella_lenta_CC75D52.CDS.2152) or (Eggerthella_lenta_CC75D52.CDS.1535_CDS or Eggerthella_lenta_CC75D52.CDS.1535) or (Eggerthella_lenta_CC75D52.CDS.2149_CDS or Eggerthella_lenta_CC75D52.CDS.2149)
   MetaNetX MNXR66739

47. Glycyl-L-glutamate transport via ABC system
   ATP [cytosol] + Glycyl-L-glutamate [extracellular space] + H2O [cytosol] → ADP [cytosol] + Glycyl-L-glutamate [cytosol] + H+ [cytosol] + phosphate [cytosol]
   Genes: (Eggerthella_lenta_CC75D52.CDS.2153_CDS or Eggerthella_lenta_CC75D52.CDS.1711 or Eggerthella_lenta_CC75D52.CDS.1711_CDS or Eggerthella_lenta_CC75D52.CDS.2153) or (Eggerthella_lenta_CC75D52.CDS.2151_CDS or Eggerthella_lenta_CC75D52.CDS.2151) or (Eggerthella_lenta_CC75D52.CDS.2152_CDS or Eggerthella_lenta_CC75D52.CDS.2152) or (Eggerthella_lenta_CC75D52.CDS.1535 or Eggerthella_lenta_CC75D52.CDS.1535_CDS) or (Eggerthella_lenta_CC75D52.CDS.2149_CDS or Eggerthella_lenta_CC75D52.CDS.2149)
   MetaNetX MNXR66729

48. Transport of Glycylleucine by the Apical Pept1 Amino Acid Transporters
   Glycylleucine [extracellular space] + H+ [extracellular space] → Glycylleucine [cytosol] + H+ [cytosol]
   Genes: (Eggerthella_lenta_CC75D52.CDS.1711 or Eggerthella_lenta_CC75D52.CDS.1711_CDS or Eggerthella_lenta_CC75D52.CDS.2153_CDS or Eggerthella_lenta_CC75D52.CDS.2153) or (Eggerthella_lenta_CC75D52.CDS.2151 or Eggerthella_lenta_CC75D52.CDS.2151_CDS) or (Eggerthella_lenta_CC75D52.CDS.2152 or Eggerthella_lenta_CC75D52.CDS.2152_CDS) or (Eggerthella_lenta_CC75D52.CDS.1535 or Eggerthella_lenta_CC75D52.CDS.1535_CDS) or (Eggerthella_lenta_CC75D52.CDS.2149_CDS or Eggerthella_lenta_CC75D52.CDS.2149)
   MetaNetX MNXR100350

49. Glycyl-L-methionine transport via ABC system
   ATP [cytosol] + Glycyl-L-methionine [extracellular space] + H2O [cytosol] → ADP [cytosol] + Glycyl-L-methionine [cytosol] + H+ [cytosol] + phosphate [cytosol]
   Genes: (Eggerthella_lenta_CC75D52.CDS.1711_CDS or Eggerthella_lenta_CC75D52.CDS.1711 or Eggerthella_lenta_CC75D52.CDS.2153_CDS or Eggerthella_lenta_CC75D52.CDS.2153) or (Eggerthella_lenta_CC75D52.CDS.2151 or Eggerthella_lenta_CC75D52.CDS.2151_CDS) or (Eggerthella_lenta_CC75D52.CDS.2152 or Eggerthella_lenta_CC75D52.CDS.2152_CDS) or (Eggerthella_lenta_CC75D52.CDS.1535_CDS or Eggerthella_lenta_CC75D52.CDS.1535) or (Eggerthella_lenta_CC75D52.CDS.2149_CDS or Eggerthella_lenta_CC75D52.CDS.2149)
   MetaNetX MNXR66730

50. Glycyl-L-phenylalanine transport via ABC system
   ATP [cytosol] + Glycylphenylalanine [extracellular space] + H2O [cytosol] → ADP [cytosol] + Glycylphenylalanine [cytosol] + H+ [cytosol] + phosphate [cytosol]
   Genes: (Eggerthella_lenta_CC75D52.CDS.1711_CDS or Eggerthella_lenta_CC75D52.CDS.1711 or Eggerthella_lenta_CC75D52.CDS.2153_CDS or Eggerthella_lenta_CC75D52.CDS.2153) or (Eggerthella_lenta_CC75D52.CDS.2151_CDS or Eggerthella_lenta_CC75D52.CDS.2151) or (Eggerthella_lenta_CC75D52.CDS.2152 or Eggerthella_lenta_CC75D52.CDS.2152_CDS) or (Eggerthella_lenta_CC75D52.CDS.1535_CDS or Eggerthella_lenta_CC75D52.CDS.1535) or (Eggerthella_lenta_CC75D52.CDS.2149_CDS or Eggerthella_lenta_CC75D52.CDS.2149)
   MetaNetX MNXR29610

51. Glycyl-L-proline transport via ABC system
   ATP [cytosol] + Glycylproline [extracellular space] + H2O [cytosol] → ADP [cytosol] + Glycylproline [cytosol] + H+ [cytosol] + phosphate [cytosol]
   Genes: (Eggerthella_lenta_CC75D52.CDS.1711 or Eggerthella_lenta_CC75D52.CDS.1711_CDS or Eggerthella_lenta_CC75D52.CDS.2153_CDS or Eggerthella_lenta_CC75D52.CDS.2153) or (Eggerthella_lenta_CC75D52.CDS.2151_CDS or Eggerthella_lenta_CC75D52.CDS.2151) or (Eggerthella_lenta_CC75D52.CDS.2152_CDS or Eggerthella_lenta_CC75D52.CDS.2152) or (Eggerthella_lenta_CC75D52.CDS.1535 or Eggerthella_lenta_CC75D52.CDS.1535_CDS) or (Eggerthella_lenta_CC75D52.CDS.2149 or Eggerthella_lenta_CC75D52.CDS.2149_CDS)
   MetaNetX MNXR27780

52. Glycyl-L-tyrosine transport via ABC system
   ATP [cytosol] + Glycyl-L-tyrosine [extracellular space] + H2O [cytosol] → ADP [cytosol] + Glycyl-L-tyrosine [cytosol] + H+ [cytosol] + phosphate [cytosol]
   Genes: (Eggerthella_lenta_CC75D52.CDS.2153 or Eggerthella_lenta_CC75D52.CDS.2153_CDS or Eggerthella_lenta_CC75D52.CDS.1711 or Eggerthella_lenta_CC75D52.CDS.1711_CDS) or (Eggerthella_lenta_CC75D52.CDS.2151 or Eggerthella_lenta_CC75D52.CDS.2151_CDS) or (Eggerthella_lenta_CC75D52.CDS.2152_CDS or Eggerthella_lenta_CC75D52.CDS.2152) or (Eggerthella_lenta_CC75D52.CDS.1535_CDS or Eggerthella_lenta_CC75D52.CDS.1535) or (Eggerthella_lenta_CC75D52.CDS.2149 or Eggerthella_lenta_CC75D52.CDS.2149_CDS)
   MetaNetX MNXR29611

53. H2O Transport via Diffusion
   H2O [extracellular space] ⇌ H2O [cytosol]
   MetaNetX MNXR98641

54. hydrogen transport
   Hydrogen [cytosol] ⇌ Hydrogen [extracellular space]
   MetaNetX MNXR69200

55. Heme transport via ABC system, EC 3.6.3.41
   ATP [cytosol] + H2O [cytosol] + Protoheme [extracellular space] → ADP [cytosol] + H+ [cytosol] + Protoheme [cytosol] + phosphate [cytosol]
   MetaNetX MNXR76153

56. Mercury (Hg+2) ABC transporter
   ATP [cytosol] + H2O [cytosol] + Hg2+ [cytosol] → ADP [cytosol] + H+ [cytosol] + Hg2+ [extracellular space] + phosphate [cytosol]
   Genes: Eggerthella_lenta_CC75D52.CDS.2465_CDS or Eggerthella_lenta_CC75D52.CDS.847 or Eggerthella_lenta_CC75D52.CDS.847_CDS or Eggerthella_lenta_CC75D52.CDS.838 or Eggerthella_lenta_CC75D52.CDS.2465 or Eggerthella_lenta_CC75D52.CDS.838_CDS
   MetaNetX MNXR2956

57. Hypoxanthine Transport
   Hypoxanthine [extracellular space] ⇌ Hypoxanthine [cytosol]
   Genes: Eggerthella_lenta_CC75D52.CDS.70 or Eggerthella_lenta_CC75D52.CDS.70_CDS
   MetaNetX MNXR100749

58. L-isoleucine reversible transport via proton symport
   H+ [extracellular space] + L-isoleucine [extracellular space] ⇌ H+ [cytosol] + L-isoleucine [cytosol]
   Genes: Eggerthella_lenta_CC75D52.CDS.783_CDS or Eggerthella_lenta_CC75D52.CDS.783
   MetaNetX MNXR3095

59. L-leucine reversible transport via proton symport
   H+ [extracellular space] + L-leucine [extracellular space] ⇌ H+ [cytosol] + L-leucine [cytosol]
   Genes: Eggerthella_lenta_CC75D52.CDS.783_CDS or Eggerthella_lenta_CC75D52.CDS.783
   MetaNetX MNXR3223

60. L-Lactate Reversible Transport via Proton Symport
   H+ [extracellular space] + L-lactate [extracellular space] ⇌ H+ [cytosol] + L-lactate [cytosol]
   MetaNetX MNXR101277

61. L-methionyl-L-alanine transport via ABC system
   ATP [cytosol] + H2O [cytosol] + L-methionyl-L-alanine [extracellular space] → ADP [cytosol] + H+ [cytosol] + L-methionyl-L-alanine [cytosol] + phosphate [cytosol]
   Genes: (Eggerthella_lenta_CC75D52.CDS.2153 or Eggerthella_lenta_CC75D52.CDS.2153_CDS or Eggerthella_lenta_CC75D52.CDS.1711 or Eggerthella_lenta_CC75D52.CDS.1711_CDS) or (Eggerthella_lenta_CC75D52.CDS.2151 or Eggerthella_lenta_CC75D52.CDS.2151_CDS) or (Eggerthella_lenta_CC75D52.CDS.2152_CDS or Eggerthella_lenta_CC75D52.CDS.2152) or (Eggerthella_lenta_CC75D52.CDS.1535 or Eggerthella_lenta_CC75D52.CDS.1535_CDS) or (Eggerthella_lenta_CC75D52.CDS.2149_CDS or Eggerthella_lenta_CC75D52.CDS.2149)
   MetaNetX MNXR79907

62. D-methionine transport via ABC system
   ATP [cytosol] + H2O [cytosol] + D-Methionine [extracellular space] → ADP [cytosol] + H+ [cytosol] + D-Methionine [cytosol] + phosphate [cytosol]
   Genes: (Eggerthella_lenta_CC75D52.CDS.1630 or Eggerthella_lenta_CC75D52.CDS.1630_CDS) and (Eggerthella_lenta_CC75D52.CDS.1632 or Eggerthella_lenta_CC75D52.CDS.1632_CDS) and unknown gene
   MetaNetX MNXR3489

63. L-methionine S-oxide transport via ABC system
   ATP [cytosol] + H2O [cytosol] + L-Methionine Sulfoxide [extracellular space] → ADP [cytosol] + H+ [cytosol] + L-Methionine Sulfoxide [cytosol] + phosphate [cytosol]
   Genes: (Eggerthella_lenta_CC75D52.CDS.1630_CDS or Eggerthella_lenta_CC75D52.CDS.1630) and unknown gene and (Eggerthella_lenta_CC75D52.CDS.1632 or Eggerthella_lenta_CC75D52.CDS.1632_CDS)
   MetaNetX MNXR3496

64. L-methionine R-oxide transport via ABC system
   ATP [cytosol] + H2O [cytosol] + L-methionine-R-sulfoxide [extracellular space] → ADP [cytosol] + H+ [cytosol] + L-methionine-R-sulfoxide [cytosol] + phosphate [cytosol]
   Genes: (Eggerthella_lenta_CC75D52.CDS.1630_CDS or Eggerthella_lenta_CC75D52.CDS.1630) and unknown gene and (Eggerthella_lenta_CC75D52.CDS.1632_CDS or Eggerthella_lenta_CC75D52.CDS.1632)
   MetaNetX MNXR27805

65. L-methionine transport via ABC system
   ATP [cytosol] + H2O [cytosol] + L-methionine [extracellular space] → ADP [cytosol] + H+ [cytosol] + L-methionine [cytosol] + phosphate [cytosol]
   Genes: (Eggerthella_lenta_CC75D52.CDS.1630_CDS or Eggerthella_lenta_CC75D52.CDS.1630) and unknown gene and (Eggerthella_lenta_CC75D52.CDS.1632 or Eggerthella_lenta_CC75D52.CDS.1632_CDS)
   MetaNetX MNXR3503

66. Menaquinone Secretion/ Uptake (Menaquinone 8)
   Menaquinone 8 [cytosol] ⇌ Menaquinone 8 [extracellular space]

67. manganese transport in via proton symport
   H+ [extracellular space] + Mn2+ [extracellular space] → H+ [cytosol] + Mn2+ [cytosol]
   Genes: Eggerthella_lenta_CC75D52.CDS.2008 or Eggerthella_lenta_CC75D52.CDS.2414_CDS or Eggerthella_lenta_CC75D52.CDS.2414 or Eggerthella_lenta_CC75D52.CDS.2008_CDS
   MetaNetX MNXR69476

68. Menaquinone 7 secretion
   Menaquinone 7 [cytosol] → Menaquinone 7 [extracellular space]

69. m-tyramine transport in via proton symport reversible
   H+ [extracellular space] + m-Tyramine [extracellular space] ⇌ H+ [cytosol] + m-Tyramine [cytosol]

70. Sodium Proton Antiporter (H:Na Is 1:1)
   H+ [extracellular space] + Sodium [cytosol] ⇌ H+ [cytosol] + Sodium [extracellular space]
   Genes: (Eggerthella_lenta_CC75D52.CDS.1228_CDS or Eggerthella_lenta_CC75D52.CDS.1228 or Eggerthella_lenta_CC75D52.CDS.1293 or Eggerthella_lenta_CC75D52.CDS.1293_CDS) or (Eggerthella_lenta_CC75D52.CDS.1199 or Eggerthella_lenta_CC75D52.CDS.1199_CDS or Eggerthella_lenta_CC75D52.CDS.2888_CDS or Eggerthella_lenta_CC75D52.CDS.2420 or Eggerthella_lenta_CC75D52.CDS.2420_CDS or Eggerthella_lenta_CC75D52.CDS.2888) or ((Eggerthella_lenta_CC75D52.CDS.1199_CDS or Eggerthella_lenta_CC75D52.CDS.2888_CDS or Eggerthella_lenta_CC75D52.CDS.1199 or Eggerthella_lenta_CC75D52.CDS.2888 or Eggerthella_lenta_CC75D52.CDS.2420_CDS or Eggerthella_lenta_CC75D52.CDS.2420) and unknown gene)
   MetaNetX MNXR101803

71. Transport of Ammonium ion, EC 3.2.1.18
   Ammonium [extracellular space] ⇌ Ammonium [cytosol]
   MetaNetX MNXR82602

72. NMN permease
   NMN [extracellular space] → NMN [cytosol]
   MetaNetX MNXR3830

73. nitrite transport in via proton symport, irreversible
   H+ [extracellular space] + Nitrite [extracellular space] → H+ [cytosol] + Nitrite [cytosol]
   Genes: Eggerthella_lenta_CC75D52.CDS.1167_CDS or Eggerthella_lenta_CC75D52.CDS.1167

74. nitrate transport in via proton symport
   H+ [extracellular space] + Nitrate [extracellular space] → H+ [cytosol] + Nitrate [cytosol]
   Genes: Eggerthella_lenta_CC75D52.CDS.1167_CDS or Eggerthella_lenta_CC75D52.CDS.1167
   MetaNetX MNXR3846

75. O2 transport in via diffusion
   O2 [extracellular space] → O2 [cytosol]

76. Octadecanoate transport via proton symport
   H+ [extracellular space] + octadecanoate (n-C18:0) [extracellular space] → H+ [cytosol] + octadecanoate (n-C18:0) [cytosol]
   MetaNetX MNXR3943

77. Lead (Pb+2) ABC transporter
   ATP [cytosol] + H2O [cytosol] + Lead [cytosol] → ADP [cytosol] + H+ [cytosol] + Lead [extracellular space] + phosphate [cytosol]
   Genes: Eggerthella_lenta_CC75D52.CDS.2465 or Eggerthella_lenta_CC75D52.CDS.838_CDS or Eggerthella_lenta_CC75D52.CDS.847_CDS or Eggerthella_lenta_CC75D52.CDS.838 or Eggerthella_lenta_CC75D52.CDS.2465_CDS or Eggerthella_lenta_CC75D52.CDS.847
   MetaNetX MNXR94339

78. L-phenylalanine reversible transport via proton symport
   H+ [extracellular space] + L-phenylalanine [extracellular space] ⇌ H+ [cytosol] + L-phenylalanine [cytosol]
   MetaNetX MNXR29122

79. phosphate transport via ABC system, EC 3.6.3.27
   ATP [cytosol] + H2O [cytosol] + phosphate [extracellular space] → ADP [cytosol] + H+ [cytosol] + 2 phosphate [cytosol]
   Genes: (Eggerthella_lenta_CC75D52.CDS.30_CDS or Eggerthella_lenta_CC75D52.CDS.30) and (Eggerthella_lenta_CC75D52.CDS.29 or Eggerthella_lenta_CC75D52.CDS.29_CDS) and (Eggerthella_lenta_CC75D52.CDS.27_CDS or Eggerthella_lenta_CC75D52.CDS.27) and (Eggerthella_lenta_CC75D52.CDS.28_CDS or Eggerthella_lenta_CC75D52.CDS.28)
   MetaNetX MNXR4293

80. PIt6b irreversible
   H+ [extracellular space] + phosphate [extracellular space] → H+ [cytosol] + phosphate [cytosol]
   Genes: Eggerthella_lenta_CC75D52.CDS.62 or Eggerthella_lenta_CC75D52.CDS.1166 or Eggerthella_lenta_CC75D52.CDS.62_CDS or Eggerthella_lenta_CC75D52.CDS.1166_CDS

81. PIt7ir
   3 Sodium [extracellular space] + phosphate [extracellular space] → 3 Sodium [cytosol] + phosphate [cytosol]
   Genes: Eggerthella_lenta_CC75D52.CDS.399_CDS or Eggerthella_lenta_CC75D52.CDS.399

82. Pantothenate sodium symporter
   Sodium [extracellular space] + (R)-Pantothenate [extracellular space] → Sodium [cytosol] + (R)-Pantothenate [cytosol]
   Genes: Eggerthella_lenta_CC75D52.CDS.2969 or Eggerthella_lenta_CC75D52.CDS.2969_CDS
   MetaNetX MNXR103054

83. Diphosphate export via proton symport
   H+ [cytosol] + Diphosphate [cytosol] → H+ [extracellular space] + Diphosphate [extracellular space]
   Genes: Eggerthella_lenta_CC75D52.CDS.1166_CDS or Eggerthella_lenta_CC75D52.CDS.62_CDS or Eggerthella_lenta_CC75D52.CDS.62 or Eggerthella_lenta_CC75D52.CDS.1166
   MetaNetX MNXR29077

84. proline transporter
   Sodium [extracellular space] + L-proline [extracellular space] ⇌ Sodium [cytosol] + L-proline [cytosol]
   Genes: (Eggerthella_lenta_CC75D52.CDS.2422 or Eggerthella_lenta_CC75D52.CDS.2422_CDS) or (Eggerthella_lenta_CC75D52.CDS.1725 or Eggerthella_lenta_CC75D52.CDS.1725_CDS)
   MetaNetX MNXR4455

85. riboflavin transport in via proton symport reversible
   H+ [extracellular space] + Riboflavin [extracellular space] ⇌ H+ [cytosol] + Riboflavin [cytosol]
   Genes: Eggerthella_lenta_CC75D52.CDS.1267_CDS or Eggerthella_lenta_CC75D52.CDS.1267 or Eggerthella_lenta_CC75D52.CDS.451 or Eggerthella_lenta_CC75D52.CDS.451_CDS
   MetaNetX MNXR4624

86. L-serine reversible transport via proton symport
   H+ [extracellular space] + L-serine [extracellular space] ⇌ H+ [cytosol] + L-serine [cytosol]
   MetaNetX MNXR104352

87. Siroheme transport via ABC system
   ATP [cytosol] + H2O [cytosol] + Siroheme [extracellular space] → ADP [cytosol] + H+ [cytosol] + phosphate [cytosol] + Siroheme [cytosol]

88. sulfate transport in via proton symport
   H+ [extracellular space] + sulfate [extracellular space] ⇌ H+ [cytosol] + sulfate [cytosol]
   Genes: Eggerthella_lenta_CC75D52.CDS.809 or Eggerthella_lenta_CC75D52.CDS.809_CDS
   MetaNetX MNXR4870

89. spermidine transport via ABC system, EC 3.6.3.31
   ATP [cytosol] + H2O [cytosol] + Spermidine [extracellular space] → ADP [cytosol] + H+ [cytosol] + phosphate [cytosol] + Spermidine [cytosol]
   MetaNetX MNXR29075

90. succinate transport via proton symport
   H+ [extracellular space] + Succinate [extracellular space] ⇌ H+ [cytosol] + Succinate [cytosol]
   MetaNetX MNXR4949

91. Thiamine Transport in via Proton Antiport
   H+ [cytosol] + Thiamin [extracellular space] ⇌ H+ [extracellular space] + Thiamin [cytosol]
   Genes: Eggerthella_lenta_CC75D52.CDS.1388 or Eggerthella_lenta_CC75D52.CDS.1388_CDS or Eggerthella_lenta_CC75D52.CDS.2819_CDS or Eggerthella_lenta_CC75D52.CDS.2819
   MetaNetX MNXR104829

92. L-tryptophan reversible transport via proton symport
   H+ [extracellular space] + L-tryptophan [extracellular space] ⇌ H+ [cytosol] + L-tryptophan [cytosol]
   MetaNetX MNXR5145

93. L-tyrosine reversible transport via proton symport
   H+ [extracellular space] + L-tyrosine [extracellular space] ⇌ H+ [cytosol] + L-tyrosine [cytosol]
   MetaNetX MNXR5180

94. uracil transport in via proton symport
   H+ [extracellular space] + uracil [extracellular space] → H+ [cytosol] + uracil [cytosol]
   Genes: (Eggerthella_lenta_CC75D52.CDS.1388_CDS or Eggerthella_lenta_CC75D52.CDS.1388 or Eggerthella_lenta_CC75D52.CDS.2819_CDS or Eggerthella_lenta_CC75D52.CDS.2819) or (Eggerthella_lenta_CC75D52.CDS.297_CDS or Eggerthella_lenta_CC75D52.CDS.297)

95. L-valine reversible transport via proton symport
   H+ [extracellular space] + L-valine [extracellular space] ⇌ H+ [cytosol] + L-valine [cytosol]
   Genes: Eggerthella_lenta_CC75D52.CDS.783 or Eggerthella_lenta_CC75D52.CDS.783_CDS
   MetaNetX MNXR5323

96. xanthine transport in via proton symport
   H+ [extracellular space] + Xanthine [extracellular space] → H+ [cytosol] + Xanthine [cytosol]
   Genes: Eggerthella_lenta_CC75D52.CDS.1279 or Eggerthella_lenta_CC75D52.CDS.1279_CDS

97. Major Facilitator(MFS) TCDB:2.A.1.14.6
   Chloride [extracellular space] ⇌ Chloride [cytosol]
   Genes: Eggerthella_lenta_CC75D52.CDS.2083 or Eggerthella_lenta_CC75D52.CDS.2083_CDS
   MetaNetX MNXR1218

98. Copper transport via ABC system, EC 3.6.3.4
   ATP [cytosol] + Cu2+ [extracellular space] + H2O [cytosol] → ADP [cytosol] + Cu2+ [cytosol] + H+ [cytosol] + phosphate [cytosol]
   Genes: Eggerthella_lenta_CC75D52.CDS.2465_CDS or Eggerthella_lenta_CC75D52.CDS.847 or Eggerthella_lenta_CC75D52.CDS.838 or Eggerthella_lenta_CC75D52.CDS.847_CDS or Eggerthella_lenta_CC75D52.CDS.2465 or Eggerthella_lenta_CC75D52.CDS.838_CDS
   MetaNetX MNXR19990

99. Copper export via ATPase, EC 3.6.3, 3.6.3.4
   ATP [cytosol] + Cu2+ [cytosol] + H2O [cytosol] → ADP [cytosol] + Cu2+ [extracellular space] + H+ [cytosol] + phosphate [cytosol]
   Genes: Eggerthella_lenta_CC75D52.CDS.838_CDS or Eggerthella_lenta_CC75D52.CDS.2465 or Eggerthella_lenta_CC75D52.CDS.838 or Eggerthella_lenta_CC75D52.CDS.847_CDS or Eggerthella_lenta_CC75D52.CDS.847 or Eggerthella_lenta_CC75D52.CDS.2465_CDS
   MetaNetX MNXR19990

100. H+/K+ Gastric/Non-Gastric P-ATPase And ABC ATPase, EC 3.6.3.10, 3.6.3.12
   ATP [cytosol] + H2O [cytosol] + potassium [extracellular space] → ADP [cytosol] + H+ [extracellular space] + potassium [cytosol] + phosphate [cytosol]
   Genes: (Eggerthella_lenta_CC75D52.CDS.1094_CDS or Eggerthella_lenta_CC75D52.CDS.1094) or (Eggerthella_lenta_CC75D52.CDS.1093_CDS or Eggerthella_lenta_CC75D52.CDS.1093) or (Eggerthella_lenta_CC75D52.CDS.1095 or Eggerthella_lenta_CC75D52.CDS.1095_CDS)
   MetaNetX MNXR100657

101. potassium transport via uniport reversible (facilitated diffusion)
   potassium [extracellular space] ⇌ potassium [cytosol]
   MetaNetX MNXR3189

102. potassium proton antiporter irreversible
   H+ [extracellular space] + potassium [cytosol] → H+ [cytosol] + potassium [extracellular space]
   Genes: (Eggerthella_lenta_CC75D52.CDS.1385 or Eggerthella_lenta_CC75D52.CDS.1385_CDS) or (Eggerthella_lenta_CC75D52.CDS.2848 or Eggerthella_lenta_CC75D52.CDS.2848_CDS or Eggerthella_lenta_CC75D52.CDS.2849_CDS or Eggerthella_lenta_CC75D52.CDS.2849)

103. Zinc transport out via antiport
   H+ [extracellular space] + potassium [extracellular space] + Zinc [cytosol] ⇌ H+ [cytosol] + potassium [cytosol] + Zinc [extracellular space]
   MetaNetX MNXR27629

104. magnesium transport via ABC system, EC 3.6.3.2
   ATP [cytosol] + H2O [cytosol] + magnesium [extracellular space] → ADP [cytosol] + H+ [cytosol] + magnesium [cytosol] + phosphate [cytosol]
   MetaNetX MNXR3513

105. magnesium transport in/out via permease (no H+)
   magnesium [cytosol] ⇌ magnesium [extracellular space]
   Genes: Eggerthella_lenta_CC75D52.CDS.1236_CDS or Eggerthella_lenta_CC75D52.CDS.1236
   MetaNetX MNXR3516

Genes: Eggerthella_lenta_CC75D52.CDS.2488, Eggerthella_lenta_CC75D52.CDS.2488_CDS, Eggerthella_lenta_CC75D52.CDS.2153, Eggerthella_lenta_CC75D52.CDS.2153_CDS, Eggerthella_lenta_CC75D52.CDS.1711, Eggerthella_lenta_CC75D52.CDS.1711_CDS, Eggerthella_lenta_CC75D52.CDS.2151_CDS, Eggerthella_lenta_CC75D52.CDS.2151, Eggerthella_lenta_CC75D52.CDS.2152_CDS, Eggerthella_lenta_CC75D52.CDS.2152, Eggerthella_lenta_CC75D52.CDS.1535, Eggerthella_lenta_CC75D52.CDS.1535_CDS, Eggerthella_lenta_CC75D52.CDS.2149_CDS, Eggerthella_lenta_CC75D52.CDS.2149, Eggerthella_lenta_CC75D52.CDS.2819_CDS, Eggerthella_lenta_CC75D52.CDS.2819, Eggerthella_lenta_CC75D52.CDS.1388, Eggerthella_lenta_CC75D52.CDS.1388_CDS, Eggerthella_lenta_CC75D52.CDS.1330, Eggerthella_lenta_CC75D52.CDS.1330_CDS, Eggerthella_lenta_CC75D52.CDS.1052, Eggerthella_lenta_CC75D52.CDS.1052_CDS, Eggerthella_lenta_CC75D52.CDS.847, Eggerthella_lenta_CC75D52.CDS.2465_CDS, Eggerthella_lenta_CC75D52.CDS.838, Eggerthella_lenta_CC75D52.CDS.847_CDS, Eggerthella_lenta_CC75D52.CDS.838_CDS, Eggerthella_lenta_CC75D52.CDS.2465, Eggerthella_lenta_CC75D52.CDS.2404, Eggerthella_lenta_CC75D52.CDS.2404_CDS, Eggerthella_lenta_CC75D52.CDS.1236, Eggerthella_lenta_CC75D52.CDS.1236_CDS, Eggerthella_lenta_CC75D52.CDS.2293_CDS, Eggerthella_lenta_CC75D52.CDS.299_CDS, Eggerthella_lenta_CC75D52.CDS.2293, Eggerthella_lenta_CC75D52.CDS.299, Eggerthella_lenta_CC75D52.CDS.1841_CDS, Eggerthella_lenta_CC75D52.CDS.1841, Eggerthella_lenta_CC75D52.CDS.2804, Eggerthella_lenta_CC75D52.CDS.2804_CDS, Eggerthella_lenta_CC75D52.CDS.2017_CDS, Eggerthella_lenta_CC75D52.CDS.2017, Eggerthella_lenta_CC75D52.CDS.1478_CDS, Eggerthella_lenta_CC75D52.CDS.1478, Eggerthella_lenta_CC75D52.CDS.1094_CDS, Eggerthella_lenta_CC75D52.CDS.1094, Eggerthella_lenta_CC75D52.CDS.1093_CDS, Eggerthella_lenta_CC75D52.CDS.1093, Eggerthella_lenta_CC75D52.CDS.1095, Eggerthella_lenta_CC75D52.CDS.1095_CDS, Eggerthella_lenta_CC75D52.CDS.70, Eggerthella_lenta_CC75D52.CDS.70_CDS, Eggerthella_lenta_CC75D52.CDS.783_CDS, Eggerthella_lenta_CC75D52.CDS.783, Eggerthella_lenta_CC75D52.CDS.1385, Eggerthella_lenta_CC75D52.CDS.1385_CDS, Eggerthella_lenta_CC75D52.CDS.2848, Eggerthella_lenta_CC75D52.CDS.2848_CDS, Eggerthella_lenta_CC75D52.CDS.2849_CDS, Eggerthella_lenta_CC75D52.CDS.2849, Eggerthella_lenta_CC75D52.CDS.1630, Eggerthella_lenta_CC75D52.CDS.1630_CDS, Eggerthella_lenta_CC75D52.CDS.1632, Eggerthella_lenta_CC75D52.CDS.1632_CDS, Eggerthella_lenta_CC75D52.CDS.2008, Eggerthella_lenta_CC75D52.CDS.2414_CDS, Eggerthella_lenta_CC75D52.CDS.2414, Eggerthella_lenta_CC75D52.CDS.2008_CDS, Eggerthella_lenta_CC75D52.CDS.1228_CDS, Eggerthella_lenta_CC75D52.CDS.1228, Eggerthella_lenta_CC75D52.CDS.1293, Eggerthella_lenta_CC75D52.CDS.1293_CDS, Eggerthella_lenta_CC75D52.CDS.1199, Eggerthella_lenta_CC75D52.CDS.1199_CDS, Eggerthella_lenta_CC75D52.CDS.2888_CDS, Eggerthella_lenta_CC75D52.CDS.2420, Eggerthella_lenta_CC75D52.CDS.2420_CDS, Eggerthella_lenta_CC75D52.CDS.2888, Eggerthella_lenta_CC75D52.CDS.1167_CDS, Eggerthella_lenta_CC75D52.CDS.1167, Eggerthella_lenta_CC75D52.CDS.30_CDS, Eggerthella_lenta_CC75D52.CDS.30, Eggerthella_lenta_CC75D52.CDS.29, Eggerthella_lenta_CC75D52.CDS.29_CDS, Eggerthella_lenta_CC75D52.CDS.27_CDS, Eggerthella_lenta_CC75D52.CDS.27, Eggerthella_lenta_CC75D52.CDS.28_CDS, Eggerthella_lenta_CC75D52.CDS.28, Eggerthella_lenta_CC75D52.CDS.62, Eggerthella_lenta_CC75D52.CDS.1166, Eggerthella_lenta_CC75D52.CDS.62_CDS, Eggerthella_lenta_CC75D52.CDS.1166_CDS, Eggerthella_lenta_CC75D52.CDS.399_CDS, Eggerthella_lenta_CC75D52.CDS.399, Eggerthella_lenta_CC75D52.CDS.2969, Eggerthella_lenta_CC75D52.CDS.2969_CDS, Eggerthella_lenta_CC75D52.CDS.2422, Eggerthella_lenta_CC75D52.CDS.2422_CDS, Eggerthella_lenta_CC75D52.CDS.1725, Eggerthella_lenta_CC75D52.CDS.1725_CDS, Eggerthella_lenta_CC75D52.CDS.1267_CDS, Eggerthella_lenta_CC75D52.CDS.1267, Eggerthella_lenta_CC75D52.CDS.451, Eggerthella_lenta_CC75D52.CDS.451_CDS, Eggerthella_lenta_CC75D52.CDS.809, Eggerthella_lenta_CC75D52.CDS.809_CDS, Eggerthella_lenta_CC75D52.CDS.297_CDS, Eggerthella_lenta_CC75D52.CDS.297, Eggerthella_lenta_CC75D52.CDS.1279, Eggerthella_lenta_CC75D52.CDS.1279_CDS, Eggerthella_lenta_CC75D52.CDS.1283, Eggerthella_lenta_CC75D52.CDS.1157, Eggerthella_lenta_CC75D52.CDS.1019_CDS, Eggerthella_lenta_CC75D52.CDS.1157_CDS, Eggerthella_lenta_CC75D52.CDS.864_CDS, Eggerthella_lenta_CC75D52.CDS.108, Eggerthella_lenta_CC75D52.CDS.108_CDS, Eggerthella_lenta_CC75D52.CDS.1019, Eggerthella_lenta_CC75D52.CDS.2023_CDS, Eggerthella_lenta_CC75D52.CDS.864, Eggerthella_lenta_CC75D52.CDS.2023, Eggerthella_lenta_CC75D52.CDS.1283_CDS, Eggerthella_lenta_CC75D52.CDS.2083, Eggerthella_lenta_CC75D52.CDS.2083_CDS

Subsystem: Transport, extracellular